Organism: Populus alba x Populus glandulosa

Receptors in cell-cell communication lists:
- Pag.A04G002066.1.v3.1: listed by PlantPhoneDB; from orthologs
- Pag.A05G002575.1.v3.1: listed by PlantPhoneDB; from orthologs
- Pag.A14G000794.1.v3.1: listed by PlantPhoneDB; from orthologs
- Pag.A15G000656.1.v3.1: listed by PlantPhoneDB; from orthologs
- Pag.B04G002020.1.v3.1: listed by PlantPhoneDB; from orthologs
- Pag.B05G002614.1.v3.1: listed by PlantPhoneDB; from orthologs
- Pag.B12G001031.1.v3.1: listed by PlantPhoneDB; from orthologs
- Pag.B14G000741.1.v3.1: listed by PlantPhoneDB; from orthologs
- Pag.B15G000673.1.v3.1: listed by PlantPhoneDB; from orthologs

Ligand: Pag.B06G002584.1.v3.1